L-lysine degradation via saccharopine pathway in Algoriphagus chordae

Class: Amino-acid degradation. Proteins placed by automatic annotation (unreviewed entries).

Sub-pathway: glutaryl-CoA from L-lysine
Step 6 of 6: dihydrolipoyllysine-residue succinyltransferase (EC 2.3.1.61). Genes: LV85_01710 (A0A2W7SRP2)
  N(6)-[(R)-dihydrolipoyl]-L-lysyl-[protein] + succinyl-CoA = N(6)-[(R)-S(8)-succinyldihydrolipoyl]-L-lysyl-[protein] + CoA [RHEA:15213]
